Lysine degradation - Rhinichthys klamathensis goyatoka (western speckled dace)
KEGG pathway rkg00310
Organism: Rhinichthys klamathensis goyatoka (western speckled dace) (Eukaryotes > Animals > Fishes > Cypriniformes)
Derived from the reference map by orthology, which does not show that the pathway is active here.
Class: Metabolism > Amino acid metabolism

## Lysine degradation, lysine => saccharopine => acetoacetyl-CoA (module M00032, partly present)
1) L-Lysine => N6-(L-1,3-Dicarboxypropyl)-L-lysine. Reaction R00716. No gene is listed for this step.
2) N6-(L-1,3-Dicarboxypropyl)-L-lysine <=> L-2-Aminoadipate 6-semialdehyde. Reaction R02313. No gene is listed for this step.
3) L-2-Aminoadipate 6-semialdehyde => L-2-Aminoadipate. L-2-Aminoadipate 6-semialdehyde + NAD+ + H2O <=> L-2-Aminoadipate + NADH + H+ (R03102, EC 1.2.1.31). Catalysed by aldehyde dehydrogenase family 7 member A1: aldh7a1 (130099757). Alternatively: L-2-Aminoadipate 6-semialdehyde + NADP+ + H2O <=> L-2-Aminoadipate + NADPH + H+ (R03103, EC 1.2.1.31). Catalysed by aldehyde dehydrogenase family 7 member A1: aldh7a1.
4) L-2-Aminoadipate <=> 2-Oxoadipate. L-2-Aminoadipate + 2-Oxoglutarate <=> 2-Oxoadipate + L-Glutamate (R01939, EC 2.6.1.39). Catalysed by kynurenine/2-aminoadipate aminotransferase: aadat (130081733).
5) 2-Oxoadipate + Enzyme N6-(lipoyl)lysine => [Dihydrolipoyllysine-residue succinyltransferase] S-glutaryldihydrolipoyllysine. 2-Oxoadipate + Enzyme N6-(lipoyl)lysine <=> [Dihydrolipoyllysine-residue succinyltransferase] S-glutaryldihydrolipoyllysine + CO2 (R01940, EC 1.2.4.-). Catalysed by 2-oxoadipate dehydrogenase E1 component: dhtkd1 (130073657). Alternatively: 2-Oxoadipate + Thiamin diphosphate <=> 4-Carboxy-1-hydroxybutyryl-ThPP + CO2 (R13166, EC 1.2.4.-). Catalysed by 2-oxoadipate dehydrogenase E1 component: dhtkd1. Then: 4-Carboxy-1-hydroxybutyryl-ThPP + Enzyme N6-(lipoyl)lysine <=> [Dihydrolipoyllysine-residue succinyltransferase] S-glutaryldihydrolipoyllysine + Thiamin diphosphate (R13167, EC 1.2.4.-). Catalysed by 2-oxoadipate dehydrogenase E1 component: dhtkd1.
6) [Dihydrolipoyllysine-residue succinyltransferase] S-glutaryldihydrolipoyllysine => Glutaryl-CoA. Glutaryl-CoA + Enzyme N6-(dihydrolipoyl)lysine <=> CoA + [Dihydrolipoyllysine-residue succinyltransferase] S-glutaryldihydrolipoyllysine (R02571, EC 2.3.1.61). Catalysed by 2-oxoglutarate dehydrogenase E2 component (dihydrolipoamide succinyltransferase): dlst (130071334).
  Alternative to steps 5-6: 2-Oxoadipate => Glutaryl-CoA. 2-Oxoadipate + CoA + NAD+ <=> Glutaryl-CoA + CO2 + NADH + H+ (R01933, EC 1.2.1.-). Catalysed by dihydrolipoyl dehydrogenase: dldh (130099292); 2-oxoglutarate dehydrogenase E2 component (dihydrolipoamide succinyltransferase): dlst; 2-oxoadipate dehydrogenase E1 component: dhtkd1.
7) New starting compound: Enzyme N6-(dihydrolipoyl)lysine => Enzyme N6-(lipoyl)lysine. Enzyme N6-(dihydrolipoyl)lysine + NAD+ <=> Enzyme N6-(lipoyl)lysine + NADH + H+ (R07618, EC 1.8.1.4). Catalysed by dihydrolipoyl dehydrogenase: dldh.
8) From the product of step 6: Glutaryl-CoA => Crotonoyl-CoA. Glutaryl-CoA + Electron-transferring flavoprotein <=> Crotonoyl-CoA + Reduced electron-transferring flavoprotein + CO2 (R02488, EC 1.3.8.6). Catalysed by glutaryl-CoA dehydrogenase: gcdhb (130069470), gcdha (130101373).
9) Crotonoyl-CoA => (S)-3-Hydroxybutanoyl-CoA. (S)-3-Hydroxybutanoyl-CoA <=> Crotonoyl-CoA + H2O (R03026, EC 4.2.1.17). Catalysed by enoyl-CoA hydratase: echs1 (130089669); enoyl-CoA hydratase / 3-hydroxyacyl-CoA dehydrogenase / 3,2-trans-enoyl-CoA isomerase: ehhadh (130085777); enoyl-CoA hydratase / long-chain 3-hydroxyacyl-CoA dehydrogenase: hadhab (130080259), hadhaa (130103211).
10) (S)-3-Hydroxybutanoyl-CoA <=> Acetoacetyl-CoA. (S)-3-Hydroxybutanoyl-CoA + NAD+ <=> Acetoacetyl-CoA + NADH + H+ (R01975, EC 1.1.1.35). Catalysed by 3-hydroxyacyl-CoA dehydrogenase: hadh (130087329); enoyl-CoA hydratase / 3-hydroxyacyl-CoA dehydrogenase / 3,2-trans-enoyl-CoA isomerase: ehhadh.

## Further reactions
  Acetoacetyl-CoA => Acetyl-CoA. 2 Acetyl-CoA <=> CoA + Acetoacetyl-CoA (R00238, EC 2.3.1.9). Catalysed by acetyl-CoA C-acetyltransferase: acat2 (130075470), acat1 (130078762).
  L-Pipecolate => (S)-2,3,4,5-Tetrahydropyridine-2-carboxylate. L-Pipecolate + Oxygen <=> (S)-2,3,4,5-Tetrahydropyridine-2-carboxylate + Hydrogen peroxide (R02204, EC 1.5.3.7). Catalysed by sarcosine oxidase / L-pipecolate oxidase: pipox (130096766).
  Protein lysine => Procollagen 5-hydroxy-L-lysine. Protein lysine + 2-Oxoglutarate + Oxygen <=> Procollagen 5-hydroxy-L-lysine + Succinate + CO2 (R03376, EC 1.14.11.4). Catalysed by procollagen-lysine,2-oxoglutarate 5-dioxygenase 1: plod1a (130082043); procollagen-lysine,2-oxoglutarate 5-dioxygenase 2: plod2 (130084456); lysyl hydroxylase/galactosyltransferase/glucosyltransferase: plod3 (130069421).
  Procollagen 5-hydroxy-L-lysine => 5-(D-Galactosyloxy)-L-lysine-procollagen. UDP-alpha-D-galactose + Procollagen 5-hydroxy-L-lysine <=> UDP + 5-(D-Galactosyloxy)-L-lysine-procollagen (R03380, EC 2.4.1.50). Catalysed by collagen beta-1,O-galactosyltransferase: cercam (130073511), colgalt1a (130086124), colgalt2b (130086151), colgalt2a (130101123); lysyl hydroxylase/galactosyltransferase/glucosyltransferase: plod3.
  L-Hydroxylysine => 5-Phosphooxy-L-lysine. GTP + L-Hydroxylysine <=> GDP + 5-Phosphooxy-L-lysine (R03378, EC 2.7.1.81). Catalysed by hydroxylysine kinase: hykk.2 (130093236).
  5-Phosphooxy-L-lysine => L-2-Aminoadipate 6-semialdehyde. 5-Phosphooxy-L-lysine + H2O <=> L-2-Aminoadipate 6-semialdehyde + Ammonia + Orthophosphate (R10270, EC 4.2.3.134). Catalysed by 5-phosphonooxy-L-lysine phospho-lyase: phykpl (130096742).
  Protein lysine => Protein N6-methyl-L-lysine. Protein lysine + S-Adenosyl-L-methionine <=> Protein N6-methyl-L-lysine + S-Adenosyl-L-homocysteine (R03875, EC 2.1.1.354, 2.1.1.355, 2.1.1.356, 2.1.1.357, 2.1.1.359, 2.1.1.360, 2.1.1.361, 2.1.1.364, 2.1.1.367, 2.1.1.370, 2.1.1.371, 2.1.1.60). Catalysed by [histone H3]-lysine9 N-methyltransferase (ecotropic virus integration site 1 protein): mecom (130077922); [histone H3]-lysine4 N-trimethyltransferase ASH1L: ash1l (130070828); [histone H3]-lysine4 N-trimethyltransferase MLL1: kmt2a (130096738); [histone H3]-lysine4 N-trimethyltransferase MLL2: kmt2d (130073522); [histone H3]-lysine4 N-trimethyltransferase MLL3: kmt2ca (130084410), kmt2cb (130096489); [histone H3]-lysine4 N-trimethyltransferase MLL5: kmt2e (130082666); [histone H3]-lysine9 N-trimethyltransferase SUV39H: suv39h1b (130094587), suv39h1a (130094655); [histone H3]-lysine9 N-trimethyltransferase EHMT: ehmt2 (130075535), ehmt1a (130089817); [histone H3]-lysine4 N-trimethyltransferase SETD1: setd1ba (130078096), setd1a (130088464), setd1bb (130102052); [histone H3]-lysine36 N-trimethyltransferase: setd2 (130070181); [histone H3]-lysine36 N-dimethyltransferase NSD2: nsd2 (130102898); [histone H3]-lysine4 N-dimethyltransferase / [histone H3]-lysine27 N-dimethyltransferase: nsd3 (130082943); [histone H3]-lysine4/36 N-trimethyltransferase SMYD: smyd1b (130076736), smyd2b (130084185), smyd3 (130089043), smyd2a (130100767); [histone H3]-lysine79 N-trimethyltransferase: dot1l (130089186); [histone H4]-lysine20 N-methyltransferase SETD8: kmt5ab (130069118), kmt5aa (130094948); [histone H3]-lysine27 N-trimethyltransferase EZH2: ezh2 (130087642); [histone H3]-lysine4 N-methyltransferase: setd7 (130089750); [histone H3]-lysine9 N-trimethyltransferase PRDM2: prdm2b (130085591), prdm2a (130094537); [histone H3]-lysine36 N-dimethyltransferase SETMAR: setmar (130083527); [histone H3]-lysine4 N-trimethyltransferase MLL4: kmt2bb (130070691), kmt2ba (130070833); [histone H3]-lysine36 N-dimethyltransferase NSD1: nsd1b (130095533), nsd1a (130095671); [histone H3]-lysine27 N-trimethyltransferase EZH1: ezh1 (130076064); [histone H3]-lysine9 N-trimethyltransferase SETDB2: setdb2 (130082208); calmodulin-lysine N-methyltransferase: camkmt (130073023); [histone H4]-lysine20 N-methyltransferase PRDM6: prdm6 (130076729); [histone H3]-lysine4 N-trimethyltransferase PRDM7/9: prdm9 (130080455); [histone H3]-lysine9 N-methyltransferase: prdm16 (130082039).
  Protein N6-methyl-L-lysine => Protein N6,N6-dimethyl-L-lysine. S-Adenosyl-L-methionine + Protein N6-methyl-L-lysine <=> S-Adenosyl-L-homocysteine + Protein N6,N6-dimethyl-L-lysine (R04866, EC 2.1.1.354, 2.1.1.355, 2.1.1.356, 2.1.1.357, 2.1.1.359, 2.1.1.360, 2.1.1.362, 2.1.1.370, 2.1.1.371, 2.1.1.60). Catalysed by [histone H3]-lysine4 N-trimethyltransferase ASH1L: ash1l; [histone H3]-lysine4 N-trimethyltransferase MLL1: kmt2a; [histone H3]-lysine4 N-trimethyltransferase MLL2: kmt2d; [histone H3]-lysine4 N-trimethyltransferase MLL3: kmt2ca, kmt2cb; [histone H3]-lysine4 N-trimethyltransferase MLL5: kmt2e; [histone H3]-lysine9 N-trimethyltransferase SUV39H: suv39h1b, suv39h1a; [histone H3]-lysine9 N-trimethyltransferase EHMT: ehmt2, ehmt1a; [histone H3]-lysine4 N-trimethyltransferase SETD1: setd1ba, setd1a, setd1bb; [histone H3]-lysine36 N-trimethyltransferase: setd2; [histone H3]-lysine36 N-dimethyltransferase NSD2: nsd2; [histone H3]-lysine4 N-dimethyltransferase / [histone H3]-lysine27 N-dimethyltransferase: nsd3; [histone H3]-lysine4/36 N-trimethyltransferase SMYD: smyd1b, smyd2b, smyd3, smyd2a; [histone H3]-lysine79 N-trimethyltransferase: dot1l; [histone H4]-N-methyl-L-lysine20 N-methyltransferase: kmt5b (130088183), kmt5c (130097241); [histone H3]-lysine27 N-trimethyltransferase EZH2: ezh2; [histone H3]-lysine9 N-trimethyltransferase PRDM2: prdm2b, prdm2a; [histone H3]-lysine36 N-dimethyltransferase SETMAR: setmar; [histone H3]-lysine4 N-trimethyltransferase MLL4: kmt2bb, kmt2ba; [histone H3]-lysine36 N-dimethyltransferase NSD1: nsd1b, nsd1a; [histone H3]-lysine27 N-trimethyltransferase EZH1: ezh1; [histone H3]-lysine9 N-trimethyltransferase SETDB2: setdb2; calmodulin-lysine N-methyltransferase: camkmt; [histone H3]-lysine4 N-trimethyltransferase PRDM7/9: prdm9.
  Protein N6,N6-dimethyl-L-lysine => Protein N6,N6,N6-trimethyl-L-lysine. S-Adenosyl-L-methionine + Protein N6,N6-dimethyl-L-lysine <=> S-Adenosyl-L-homocysteine + Protein N6,N6,N6-trimethyl-L-lysine (R04867, EC 2.1.1.354, 2.1.1.355, 2.1.1.356, 2.1.1.359, 2.1.1.360, 2.1.1.366, 2.1.1.60). Catalysed by [histone H3]-lysine4 N-trimethyltransferase ASH1L: ash1l; [histone H3]-lysine4 N-trimethyltransferase MLL1: kmt2a; [histone H3]-lysine4 N-trimethyltransferase MLL2: kmt2d; [histone H3]-lysine4 N-trimethyltransferase MLL3: kmt2ca, kmt2cb; [histone H3]-lysine4 N-trimethyltransferase MLL5: kmt2e; [histone H3]-lysine9 N-trimethyltransferase SUV39H: suv39h1b, suv39h1a; [histone H3]-lysine9 N-trimethyltransferase EHMT: ehmt2, ehmt1a; [histone H3]-N6,N6-dimethyl-lysine9 N-methyltransferase: setdb1a (130070813), setdb1b (130101819); [histone H3]-lysine4 N-trimethyltransferase SETD1: setd1ba, setd1a, setd1bb; [histone H3]-lysine36 N-trimethyltransferase: setd2; [histone H3]-lysine36 N-dimethyltransferase NSD2: nsd2; [histone H3]-lysine4 N-dimethyltransferase / [histone H3]-lysine27 N-dimethyltransferase: nsd3; [histone H3]-lysine4/36 N-trimethyltransferase SMYD: smyd1b, smyd2b, smyd3, smyd2a; [histone H3]-lysine79 N-trimethyltransferase: dot1l; [histone H3]-lysine27 N-trimethyltransferase EZH2: ezh2; [histone H3]-lysine9 N-trimethyltransferase PRDM2: prdm2b, prdm2a; [histone H3]-lysine4 N-trimethyltransferase MLL4: kmt2bb, kmt2ba; [histone H3]-lysine36 N-dimethyltransferase NSD1: nsd1b, nsd1a; [histone H3]-lysine27 N-trimethyltransferase EZH1: ezh1; [histone H3]-lysine9 N-trimethyltransferase SETDB2: setdb2; calmodulin-lysine N-methyltransferase: camkmt; [histone H3]-lysine4 N-trimethyltransferase PRDM7/9: prdm9.
  N6,N6,N6-Trimethyl-L-lysine => (3S)-3-Hydroxy-N6,N6,N6-trimethyl-L-lysine. N6,N6,N6-Trimethyl-L-lysine + 2-Oxoglutarate + Oxygen <=> (3S)-3-Hydroxy-N6,N6,N6-trimethyl-L-lysine + Succinate + CO2 (R03451, EC 1.14.11.8). Catalysed by trimethyllysine dioxygenase: tmlhe (130096836).
  4-Trimethylammoniobutanal => 4-Trimethylammoniobutanoate. 4-Trimethylammoniobutanal + NAD+ + H2O <=> 4-Trimethylammoniobutanoate + NADH + H+ (R03283, EC 1.2.1.3, 1.2.1.47). Catalysed by aldehyde dehydrogenase (NAD+): 130069090, aldh3a2b (130095460), aldh3a1 (130096687), aldh3a2a (130096688), aldh16a1 (130106259); aldehyde dehydrogenase family 9 member A1: aldh9a1a.1 (130086192), aldh9a1b (130096956); aldehyde dehydrogenase family 7 member A1: aldh7a1.
  4-Trimethylammoniobutanoate => Carnitine. 4-Trimethylammoniobutanoate + 2-Oxoglutarate + Oxygen <=> Carnitine + Succinate + CO2 (R02397, EC 1.14.11.1). Catalysed by gamma-butyrobetaine dioxygenase: bbox1 (130099650).
